Xylan degradation in Cohnella herbarum

Class: Glycan degradation. Proteins placed by automatic annotation (unreviewed entries).

Other members. Genes: HH215_16470 (A0A7Z2VKD5), HH215_01990 (A0A7Z2ZJU5), HH215_06580 (A0A7Z2ZKK6)
